Organism: Saliniradius amylolyticus. Proteins placed by automatic annotation (unreviewed entries).

Sub-pathway: XMP from IMP
Step 1 of 1: IMP dehydrogenase (EC 1.1.1.205). Genes: guaB (HMF8227_02241, A0A2S2E4X0)
  IMP + NAD(+) + H2O = XMP + NADH + H(+) [RHEA:11708]

Pathway: XMP biosynthesis via de novo pathway (purine metabolism) in Saliniradius amylolyticus.
